A KEGG organism pathway
Organism: Micrococcus lylae (Prokaryotes > Bacteria > Actinomycetota > Micrococcus)
Genes are placed on KEGG's reference pathway by orthology. The organism may not use every step.
Only part of this genome's gene assignments is listed here.

[Interactions and regulation (reference wiring, genes placed by orthology)]
  Orthophosphate is linked to CJ228_011520 [senX3] (relation type not given).
  mtrB activates mtrA by phosphorylation.
  mtrA induces expression of dnaA.

[Genes]
  cydB (CJ228_004375): cytochrome d ubiquinol oxidase subunit II [K00426; EC 7.1.1.7]
  CJ228_001660: acetyl-CoA C-acetyltransferase [K00626; EC 2.3.1.9]
  CJ228_003585: acetyl-CoA C-acetyltransferase [K00626; EC 2.3.1.9]
  CJ228_010480: acetyl-CoA C-acetyltransferase [K00626; EC 2.3.1.9]
  CJ228_009160: alkaline phosphatase D family protein [K01113; EC 3.1.3.1]
  CJ228_000095: glutaminase [K01425; EC 3.5.1.2]
  glsA (CJ228_001105): glutaminase A [K01425; EC 3.5.1.2]
  CJ228_008665: glutaminase [K01425; EC 3.5.1.2]
  CJ228_001220: CoA ester lyase [K01644; EC 4.1.3.34]
  CJ228_007580: CoA ester lyase [K01644; EC 4.1.3.34]
  CJ228_007815: CoA ester lyase [K01644; EC 4.1.3.34]
  wecB (CJ228_002430): UDP-N-acetylglucosamine 2-epimerase (non-hydrolyzing) [K01791; EC 5.1.3.14]
  glnT (CJ228_001520): type III glutamate--ammonia ligase [K01915; EC 6.3.1.2]
  glnA (CJ228_004490): type I glutamate--ammonia ligase [K01915; EC 6.3.1.2]
  CJ228_004505: glutamine synthetase family protein [K01915; EC 6.3.1.2]
  CJ228_010435: TIGR00366 family protein [K02106]
  CJ228_003455: COX15/CtaA family protein [K02259; EC 1.17.99.9]
  CJ228_001595: ATPase, T2SS/T4P/T4SS family [K02283; EC 7.4.2.8]
  CJ228_006755: TadA family conjugal transfer-associated ATPase [K02283; EC 7.4.2.8]
  dnaA (CJ228_009425): chromosomal replication initiator protein [K02313]
  wecC (CJ228_002405): UDP-N-acetyl-D-mannosamine dehydrogenase [K02472; EC 1.1.1.336]
  CJ228_005990: M15 family metallopeptidase [K07260; EC 3.4.17.14]
  mtrB (CJ228_005095): MtrAB system histidine kinase MtrB [K07654; EC 2.7.13.3]
  mtrA (CJ228_005100): two-component system, OmpR family, response regulator MtrA [K07670]
  CJ228_011520: ATP-binding protein [K07768; EC 2.7.13.3]
  CJ228_005740: histidine kinase [K07778; EC 2.7.13.3]
  CJ228_006920: histidine kinase [K07778; EC 2.7.13.3]
  CJ228_006795: Crp/Fnr family transcriptional regulator [K10914]
  CJ228_007950: metal ABC transporter ATP-binding protein [K11603; EC 7.2.2.5]
  CJ228_005705: HAMP domain-containing sensor histidine kinase [K18351; EC 2.7.13.3]
  CJ228_000580: phosphotyrosine protein phosphatase [K25307; EC 3.1.3.48]
  CJ228_010000: low molecular weight protein-tyrosine-phosphatase [K25307; EC 3.1.3.48]

Name of this pathway: Two-component system - Micrococcus lylae
KEGG pathway mly02020
Class: Environmental Information Processing > Signal transduction
